# Photosynthesis > photophosphorylation > photosystem II > assembly > assembly factor (LTO1)

Organism: Selaginella moellendorffii
Source: MapMan bin assignment (PLAZA 5.0)

Genes assigned to this bin (1):
- SMO119G0150

Identifier: 1.1.1.3.18
Parent bin: Photosynthesis > photophosphorylation > photosystem II > assembly
